S-adenosyl-L-methionine biosynthesis in Aquabacter spiritensis

Class: Amino-acid biosynthesis. Proteins placed by automatic annotation (unreviewed entries).

Other members. Genes: EDC64_103349 (A0A4R3M4W8)
